Pathway: Lysine biosynthesis - Fragaria vesca (woodland strawberry)
KEGG pathway fve00300
Organism: Fragaria vesca (woodland strawberry) (Eukaryotes > Plants > Eudicots > Rose family)
The steps and any description are KEGG's general ones. This genome's genes are matched to them by orthology.
Class: Metabolism > Amino acid metabolism

## Lysine biosynthesis, DAP aminotransferase pathway, aspartate => lysine (module M00527, complete in this genome)
(1) L-Aspartate => 4-Phospho-L-aspartate. ATP + L-Aspartate <=> ADP + 4-Phospho-L-aspartate (R00480, EC 2.7.2.4). Catalysed by aspartate kinase: 101314248, 101302187; bifunctional aspartokinase / homoserine dehydrogenase 1: 101292645.
(2) 4-Phospho-L-aspartate => L-Aspartate 4-semialdehyde. L-Aspartate 4-semialdehyde + Orthophosphate + NADP+ <=> 4-Phospho-L-aspartate + NADPH + H+ (R02291, EC 1.2.1.11). Catalysed by aspartate-semialdehyde dehydrogenase: 101292991.
(3) L-Aspartate 4-semialdehyde => (2S,4S)-4-Hydroxy-2,3,4,5-tetrahydrodipicolinate. L-Aspartate 4-semialdehyde + Pyruvate <=> (2S,4S)-4-Hydroxy-2,3,4,5-tetrahydrodipicolinate + H2O (R10147, EC 4.3.3.7). Catalysed by 4-hydroxy-tetrahydrodipicolinate synthase: 101314987.
(4) (2S,4S)-4-Hydroxy-2,3,4,5-tetrahydrodipicolinate => 2,3,4,5-Tetrahydrodipicolinate. 2,3,4,5-Tetrahydrodipicolinate + NAD+ + H2O <=> (2S,4S)-4-Hydroxy-2,3,4,5-tetrahydrodipicolinate + NADH + H+ (R04198, EC 1.17.1.8). Catalysed by 4-hydroxy-tetrahydrodipicolinate reductase: 101312212. Alternatively: 2,3,4,5-Tetrahydrodipicolinate + NADP+ + H2O <=> (2S,4S)-4-Hydroxy-2,3,4,5-tetrahydrodipicolinate + NADPH + H+ (R04199, EC 1.17.1.8). Catalysed by 4-hydroxy-tetrahydrodipicolinate reductase: 101312212.
(5) 2,3,4,5-Tetrahydrodipicolinate <=> LL-2,6-Diaminoheptanedioate. LL-2,6-Diaminoheptanedioate + 2-Oxoglutarate <=> 2,3,4,5-Tetrahydrodipicolinate + L-Glutamate + H2O (R07613, EC 2.6.1.83). Catalysed by LL-diaminopimelate aminotransferase: 101314036, 101304482, 101291533.
(6) LL-2,6-Diaminoheptanedioate <=> meso-2,6-Diaminoheptanedioate (R02735, EC 5.1.1.7). Catalysed by diaminopimelate epimerase: 101314674.
(7) meso-2,6-Diaminoheptanedioate => L-Lysine. meso-2,6-Diaminoheptanedioate <=> L-Lysine + CO2 (R00451, EC 4.1.1.20). Catalysed by diaminopimelate decarboxylase: 101310759.

## Further reactions
- L-Homoserine <=> L-Aspartate 4-semialdehyde. L-Homoserine + NAD+ <=> L-Aspartate 4-semialdehyde + NADH + H+ (R01773, EC 1.1.1.3). Catalysed by bifunctional aspartokinase / homoserine dehydrogenase 1: 101292645.
- L-Homoserine <=> L-Aspartate 4-semialdehyde. L-Homoserine + NADP+ <=> L-Aspartate 4-semialdehyde + NADPH + H+ (R01775, EC 1.1.1.3). Catalysed by bifunctional aspartokinase / homoserine dehydrogenase 1: 101292645.

## Compounds on the reference map, across all species
Acetyl-CoA; 2-Oxoglutarate; L-Lysine; L-Aspartate; L-Homoserine; 2-Oxoadipate; L-Aspartate 4-semialdehyde; N6-(L-1,3-Dicarboxypropyl)-L-lysine; LL-2,6-Diaminoheptanedioate; meso-2,6-Diaminoheptanedioate; L-2-Aminoadipate; (R)-2-Hydroxybutane-1,2,4-tricarboxylate; 4-Phospho-L-aspartate; L-2-Amino-6-oxoheptanedioate; 2,3,4,5-Tetrahydrodipicolinate; (Z)-But-1-ene-1,2,4-tricarboxylate; L-2-Aminoadipate 6-semialdehyde; N6-Acetyl-LL-2,6-diaminoheptanedioate; N-Succinyl-LL-2,6-diaminoheptanedioate; N-Succinyl-2-L-amino-6-oxoheptanedioate; UDP-N-acetylmuramoyl-L-alanyl-gamma-D-glutamyl-meso-2,6-diaminopimelate; UDP-N-acetylmuramoyl-L-alanyl-D-glutamyl-6-carboxy-L-lysyl-D-alanyl-D-alanine; alpha-Aminoadipoyl-S-acyl enzyme; N-Acetyl-L-2-amino-6-oxopimelate; L-2-Aminoadipate adenylate; Homoisocitrate; L-Pyrrolysine; LysW-gamma-L-alpha-aminoadipate; LysW-gamma-L-alpha-aminoadipyl 6-phosphate; LysW-gamma-L-alpha-aminoadipate 6-semialdehyde; LysW-gamma-L-lysine; (2S,4S)-4-Hydroxy-2,3,4,5-tetrahydrodipicolinate; (2R,3R)-3-Methylornithine; (2R,3R)-3-Methylornithinyl-N6-lysine; (2R,3R)-3-Methylglutamyl-5-semialdehyde-N6-lysine

## Modules complete in this genome
- Lysine biosynthesis, DAP aminotransferase pathway, aspartate => lysine (M00527)

## Related pathways
- Glycolysis / Gluconeogenesis; Citrate cycle (TCA cycle); Alanine, aspartate and glutamate metabolism; Glycine, serine and threonine metabolism; Lysine degradation; Pyruvate metabolism; Tropane, piperidine and pyridine alkaloid biosynthesis
